Exopolysaccharide biosynthesis - Acetomicrobium mobile
KEGG pathway amo00543
Organism: Acetomicrobium mobile (Prokaryotes > Bacteria > Synergistota > Acetomicrobium)
Projected from a reference pathway through KEGG orthologs, so not all of it need apply to this organism.
Class: Metabolism > Glycan biosynthesis and metabolism

Extracellular polysaccharides or exopolysaccharides (EPS) are diverse macromolecules synthesized by microorganisms and secreted into the surrounding environment. Major parts of biofilms for bacterial communities are formed by exopolysaccharides, such as colonic acid, alginate, Psl polysaccharide, poly-N-acetyl-glucosamine and vibrio polysaccharide. Other examples of EPSs include amylovoran and stewartan in plant-pathogenic bacteria, as well as industrially used xanthan.

Genes
* Anamo_0759: UDP-N-acetylmuramyl pentapeptide phosphotransferase/UDP-N-acetylglucosamine-1-phosphate transferase [K02851; EC 2.7.8.33, 2.7.8.35]
* Anamo_1852: serine O-acetyltransferase [K00640; EC 2.3.1.30]
